MapMan bin: Amino acid metabolism > degradation > branched-chain amino acid > acyl-CoA dehydrogenase oxidation
Species: Brassica oleracea
Database: MapMan bin assignment (PLAZA 5.0)
Identifier: 4.2.7.8
Parent bin: Amino acid metabolism > degradation > branched-chain amino acid
Child terms with annotated genes: Amino acid metabolism > degradation > branched-chain amino acid > acyl-CoA dehydrogenase oxidation > ETF electron transfer flavoprotein heterodimer (2); Amino acid metabolism > degradation > branched-chain amino acid > acyl-CoA dehydrogenase oxidation > electron transfer flavoprotein-ubiquinone oxidoreductase (ETF-QO) (1)

Amino acid metabolism > degradation > branched-chain amino acid > acyl-CoA dehydrogenase oxidation > ETF electron transfer flavoprotein heterodimer (2):
- BolC9t55493H
- BolC3t21294H

Amino acid metabolism > degradation > branched-chain amino acid > acyl-CoA dehydrogenase oxidation > electron transfer flavoprotein-ubiquinone oxidoreductase (ETF-QO) (1):
- BolC4t22077H
